Polyketide sugar unit biosynthesis - Azospirillum sp. TSH100
KEGG pathway azs00523
Organism: Azospirillum sp. TSH100 (Prokaryotes > Bacteria > Alphaproteobacteria > Azospirillum)
Derived from the reference map by orthology, which does not show that the pathway is active here.
Class: Metabolism > Metabolism of terpenoids and polyketides

## dTDP-L-Rha biosynthesis, Glc-1P => dTDP-L-Rha (module M00793, complete in this genome)
1. D-Glucose 1-phosphate => dTDP-glucose. dTTP + D-Glucose 1-phosphate <=> Diphosphate + dTDP-glucose (R02328, EC 2.7.7.24). Catalysed by glucose-1-phosphate thymidylyltransferase: rfbA (E6C72_30240).
2. dTDP-glucose => dTDP-4-oxo-6-deoxy-D-glucose. dTDP-glucose <=> dTDP-4-oxo-6-deoxy-D-glucose + H2O (R06513, EC 4.2.1.46). Catalysed by dTDP-glucose 4,6-dehydratase: rfbB (E6C72_30230).
3. dTDP-4-oxo-6-deoxy-D-glucose <=> dTDP-4-dehydro-beta-L-rhamnose (R06514, EC 5.1.3.13). Catalysed by dTDP-4-dehydrorhamnose 3,5-epimerase: rfbC (E6C72_30225).
4. dTDP-4-dehydro-beta-L-rhamnose => dTDP-L-rhamnose. dTDP-L-rhamnose + NADP+ <=> dTDP-4-dehydro-beta-L-rhamnose + NADPH + H+ (R02777, EC 1.1.1.133). Catalysed by dTDP-4-dehydrorhamnose reductase: rfbD (E6C72_30235).

## Further reactions
- dTDP-6-deoxy-beta-L-talose <=> dTDP-L-rhamnose (R10279, EC 5.1.3.25). Catalysed by dTDP-L-rhamnose 4-epimerase: E6C72_29000.

## Modules complete in this genome
- dTDP-L-Rha biosynthesis, Glc-1P => dTDP-L-Rha (M00793)
